Organism: Rattus norvegicus. Proteins placed by automatic annotation (unreviewed entries).

Member: L-serine-phosphatidylethanolamine phosphatidyltransferase (EC 2.7.8.29). Genes: Ptdss2 (A0A8I6AS39)
  a 1,2-diacyl-sn-glycero-3-phosphoethanolamine + L-serine = a 1,2-diacyl-sn-glycero-3-phospho-L-serine + ethanolamine [RHEA:27606]
  1-(1Z-octadecenyl)-2-(4Z,7Z,10Z,13Z,16Z,19Z-docosahexaenoyl)-sn-glycero-3-phosphoethanolamine + L-serine = 1-(1Z-octadecenyl)-2-(4Z,7Z,10Z,13Z,16Z,19Z-docosahexaenoyl)-sn-glycero-3-phospho-L-serine + ethanolamine [RHEA:41496]
  1-(1Z-octadecenyl)-2-(9Z-octadecenoyl)-sn-glycero-3-phosphoethanolamine + L-serine = 1-(1Z-octadecenyl)-2-(9Z-octadecenoyl)-sn-glycero-3-phospho-L-serine + ethanolamine [RHEA:41600]
  1-(1Z-octadecenyl)-2-(5Z,8Z,11Z,14Z- eicosatetraenoyl)-sn-glycero-3-phosphoethanolamine + L-serine = 1-(1Z-octadecenyl)-2-(5Z,8Z,11Z,14Z-eicosatetraenoyl)-sn-glycero-3-phospho-L-serine + ethanolamine [RHEA:41604]
  1-octadecanoyl-2-(9Z-octadecenoyl)-sn-glycero-3-phosphoethanolamine + L-serine = 1-octadecanoyl-2-(9Z-octadecenoyl)-sn-glycero-3-phospho-L-serine + ethanolamine [RHEA:40795]
  1-hexadecanoyl-2-(4Z,7Z,10Z,13Z,16Z,19Z-docosahexaenoyl)-sn-glycero-3-phosphoethanolamine + L-serine = 1-hexadecanoyl-2-(4Z,7Z,10Z,13Z,16Z,19Z-docosahexaenoyl)-sn-glycero-3-phosphoserine + ethanolamine [RHEA:41488]
  1-octadecanoyl-2-(4Z,7Z,10Z,13Z,16Z,19Z-docosahexaenoyl)-sn-glycero-3-phosphoethanolamine + L-serine = 1-octadecanoyl-2-(4Z,7Z,10Z,13Z,16Z,19Z-docosahexaenoyl)-sn-glycero-3-phosphoserine + ethanolamine [RHEA:41492]
  1-octadecanoyl-2-(5Z,8Z,11Z,14Z)-eicosatetraenoyl-sn-glycero-3-phosphoethanolamine + L-serine = 1-octadecanoyl-2-(5Z,8Z,11Z,14Z)-eicosatetraenoyl-sn-glycero-3-phosphoserine + ethanolamine [RHEA:41500]
  1-hexadecanoyl-2-(9Z-octadecenoyl)-sn-glycero-3-phosphoethanolamine + L-serine = 1-hexadecanoyl-2-(9Z-octadecenoyl)-sn-glycero-3-phospho-L-serine + ethanolamine [RHEA:41484]
Member: L-serine-phosphatidylethanolamine phosphatidyltransferase (EC 2.7.8.29). Genes: Ptdss1 (A0A0G2JZJ5)
  a 1,2-diacyl-sn-glycero-3-phosphoethanolamine + L-serine = a 1,2-diacyl-sn-glycero-3-phospho-L-serine + ethanolamine [RHEA:27606]
  a 1,2-diacyl-sn-glycero-3-phosphocholine + L-serine = a 1,2-diacyl-sn-glycero-3-phospho-L-serine + choline [RHEA:45088]

Pathway: phosphatidylserine biosynthesis (phospholipid metabolism) in Rattus norvegicus.
